Pathway: RNA degradation - Spiroplasma turonicum
KEGG pathway stur03018
Organism: Spiroplasma turonicum (Prokaryotes > Bacteria > Mycoplasmatota > Spiroplasma)
The steps and any description are KEGG's general ones. This genome's genes are matched to them by orthology.
Class: Genetic Information Processing > Folding, sorting and degradation

## Genes
- pfkA (STURON_00919): 6-phosphofructokinase [K00850; EC 2.7.1.11]
- eno (STURON_00940): enolase [K01689; EC 4.2.1.11]
- dnaK (STURON_00795): molecular chaperone DnaK [K04043]
- groEL (STURON_00533): 60 kDa chaperonin GroEL [K04077; EC 5.6.1.7]
- rnr (STURON_0072): ribonuclease R [K12573; EC 3.1.13.1]
